Isopentenyl diphosphate biosynthesis via DXP pathway in Alcanivorax sediminis

Class: Isoprenoid biosynthesis. Proteins placed by automatic annotation (unreviewed entries).

Sub-pathway: isopentenyl diphosphate from 1-deoxy-D-xylulose 5-phosphate
Step 1 of 6: 1-deoxy-D-xylulose-5-phosphate reductoisomerase (EC 1.1.1.267). Genes: dxr (GFN93_12980, A0A6N7LV69)
  2-C-methyl-D-erythritol 4-phosphate + NADP(+) = 1-deoxy-D-xylulose 5-phosphate + NADPH + H(+) [RHEA:13717]
Step 2 of 6: 2-C-methyl-D-erythritol 4-phosphate cytidylyltransferase (EC 2.7.7.60). Genes: ispD (GFN93_12895, A0A6N7LXL9)
  2-C-methyl-D-erythritol 4-phosphate + CTP + H(+) = 4-CDP-2-C-methyl-D-erythritol + diphosphate [RHEA:13429]
Step 3 of 6: 4-(cytidine 5'-diphospho)-2-C-methyl-D-erythritol kinase (EC 2.7.1.148). Genes: ispE (GFN93_16735, A0A6N7M390)
  4-CDP-2-C-methyl-D-erythritol + ATP = 4-CDP-2-C-methyl-D-erythritol 2-phosphate + ADP + H(+) [RHEA:18437]
Step 4 of 6: 2-C-methyl-D-erythritol 2,4-cyclodiphosphate synthase (EC 4.6.1.12). Genes: ispF (GFN93_12890, A0A6N7LYE0)
  4-CDP-2-C-methyl-D-erythritol 2-phosphate = 2-C-methyl-D-erythritol 2,4-cyclic diphosphate + CMP [RHEA:23864]
Step 5 of 6: (E)-4-hydroxy-3-methylbut-2-enyl-diphosphate synthase (flavodoxin) (EC 1.17.7.3). Genes: ispG (GFN93_08190, A0A6N7LS31)
  (2E)-4-hydroxy-3-methylbut-2-enyl diphosphate + oxidized [flavodoxin] + H2O + 2 H(+) = 2-C-methyl-D-erythritol 2,4-cyclic diphosphate + reduced [flavodoxin] [RHEA:43604]
Step 6 of 6: 4-hydroxy-3-methylbut-2-enyl diphosphate reductase (EC 1.17.7.4). Genes: ispH (GFN93_16415, A0A6N7M3S5)
  dimethylallyl diphosphate + 2 oxidized [2Fe-2S]-[ferredoxin] + H2O = (2E)-4-hydroxy-3-methylbut-2-enyl diphosphate + 2 reduced [2Fe-2S]-[ferredoxin] + 2 H(+) [RHEA:24825]
  isopentenyl diphosphate + 2 oxidized [2Fe-2S]-[ferredoxin] + H2O = (2E)-4-hydroxy-3-methylbut-2-enyl diphosphate + 2 reduced [2Fe-2S]-[ferredoxin] + 2 H(+) [RHEA:24488]
